Organism: Natronolimnobius baerhuensis. Proteins placed by automatic annotation (unreviewed entries).

Sub-pathway: (S)-tetrahydrodipicolinate from L-aspartate
Step 1 of 4: aspartate kinase (EC 2.7.2.4). Genes: B2G88_13735 (A0A202E6F8)
  L-aspartate + ATP = 4-phospho-L-aspartate + ADP [RHEA:23776]
Step 3 of 4: 4-hydroxy-tetrahydrodipicolinate synthase (EC 4.3.3.7). Genes: dapA (B2G88_10670, A0A202EA30)
  L-aspartate 4-semialdehyde + pyruvate = (2S,4S)-4-hydroxy-2,3,4,5-tetrahydrodipicolinate + H2O + H(+) [RHEA:34171]
Step 4 of 4: 4-hydroxy-tetrahydrodipicolinate reductase (EC 1.17.1.8). Genes: dapB (B2G88_10675, A0A202E996)
  (S)-2,3,4,5-tetrahydrodipicolinate + NAD(+) + H2O = (2S,4S)-4-hydroxy-2,3,4,5-tetrahydrodipicolinate + NADH + H(+) [RHEA:35323]
  (S)-2,3,4,5-tetrahydrodipicolinate + NADP(+) + H2O = (2S,4S)-4-hydroxy-2,3,4,5-tetrahydrodipicolinate + NADPH + H(+) [RHEA:35331]

Sub-pathway: L-lysine from DL-2,6-diaminopimelate
Step 1 of 1: diaminopimelate decarboxylase (EC 4.1.1.20). Genes: lysA (B2G88_10695, A0A202E987)
  meso-2,6-diaminopimelate + H(+) = L-lysine + CO2 [RHEA:15101]

Pathway: L-lysine biosynthesis via DAP pathway (amino-acid biosynthesis) in Natronolimnobius baerhuensis.
